One subsystem of EMBL GEMs Pluralibacter gergoviae FB2, a genome-scale metabolic model of Pluralibacter gergoviae FB2: 291 reactions and 262 genes (part 1 of 2).
The model file names no subsystems; reactions are grouped by the subsystem or pathway that their identifiers have in BiGG, VMH, KEGG or MetaCyc, so a group may be only a fragment of its pathway.

1. 1,2 diacylglycerol transport via flipping (periplasm to cytoplasm, n-C16:1)
   1,2-Diacyl-sn-glycerol (dihexadec-9-enoyl, n-C16:1) [periplasm] -> 1,2-Diacyl-sn-glycerol (dihexadec-9-enoyl, n-C16:1) [cytosol]

2. 1,2 diacylglycerol transport via flipping (periplasm to cytoplasm, n-C18:1)
   1,2-Diacyl-sn-glycerol (dioctadec-11-enoyl, n-C18:1) [periplasm] -> 1,2-Diacyl-sn-glycerol (dioctadec-11-enoyl, n-C18:1) [cytosol]

3. (R)-Propane-1,2-diol facilitated transport (periplasm)
   (R)-Propane-1,2-diol [periplasm] <-> (R)-Propane-1,2-diol [cytosol]

4. (S)-Propane-1,2-diol facilitated transport (periplasm)
   (S)-Propane-1,2-diol [periplasm] <-> (S)-Propane-1,2-diol [cytosol]

5. 1,4-alpha-D-glucan transport via ABC system (periplasm)
   ATP [cytosol] + H2O [cytosol] + 1,4-alpha-D-glucan [periplasm] -> 1,4-alpha-D-glucan [cytosol] + ADP [cytosol] + H+ [cytosol] + Phosphate [cytosol]
   Genes: malG and malF and WP_043081658.1 and malK

6. 2,3-diaminopropionate transport in via proton symport
   2,3-diaminopropionate [periplasm] + H+ [periplasm] -> 2,3-diaminopropionate [cytosol] + H+ [cytosol]

7. 2-Acyl-sn-glycero-3-phosphatidate (n-C12:0) transporter via facilitated diffusion (periplasm)
   2-dodecanoyl-sn-glycerol 3-phosphate [periplasm] -> 2-dodecanoyl-sn-glycerol 3-phosphate [cytosol]
   Genes: WP_043082177.1

8. 2-Acyl-sn-glycero-3-phosphatidate (n-C14:0) transporter via facilitated diffusion (periplasm)
   2-tetradecanoyl-sn-glycerol 3-phosphate [periplasm] -> 2-tetradecanoyl-sn-glycerol 3-phosphate [cytosol]
   Genes: WP_043082177.1

9. 2-Acyl-sn-glycero-3-phosphatidate (n-C14:1) transporter via facilitated diffusion (periplasm)
   2-tetradec-7-enoyl-sn-glycerol 3-phosphate [periplasm] -> 2-tetradec-7-enoyl-sn-glycerol 3-phosphate [cytosol]
   Genes: WP_043082177.1

10. 2-Acyl-sn-glycero-3-phosphatidate (n-C16:0) transporter via facilitated diffusion (periplasm)
   2-hexadecanoyl-sn-glycerol 3-phosphate [periplasm] -> 2-hexadecanoyl-sn-glycerol 3-phosphate [cytosol]
   Genes: WP_043082177.1

11. 2-Acyl-sn-glycero-3-phosphatidate (n-C16:1) transporter via facilitated diffusion (periplasm)
   2-hexadec-9-enoyl-sn-glycerol 3-phosphate [periplasm] -> 2-hexadec-9-enoyl-sn-glycerol 3-phosphate [cytosol]
   Genes: WP_043082177.1

12. 2-Acyl-sn-glycero-3-phosphatidate (n-C18:0) transporter via facilitated diffusion (periplasm)
   2-octadecanoyl-sn-glycerol 3-phosphate [periplasm] -> 2-octadecanoyl-sn-glycerol 3-phosphate [cytosol]
   Genes: WP_043082177.1

13. 2-Acyl-sn-glycero-3-phosphatidate (n-C18:1) transporter via facilitated diffusion (periplasm)
   2-octadec-11-enoyl-sn-glycerol 3-phosphate [periplasm] -> 2-octadec-11-enoyl-sn-glycerol 3-phosphate [cytosol]
   Genes: WP_043082177.1

14. 2-Acyl-sn-glycero-3-phosphoethanolamine (n-C12:0) transporter via facilitated diffusion (periplasm)
   2-Acyl-sn-glycero-3-phosphoethanolamine (n-C12:0) [periplasm] -> 2-Acyl-sn-glycero-3-phosphoethanolamine (n-C12:0) [cytosol]
   Genes: WP_043082177.1

15. 2-Acyl-sn-glycero-3-phosphoethanolamine (n-C14:0) transporter via facilitated diffusion (periplasm)
   2-Acyl-sn-glycero-3-phosphoethanolamine (n-C14:0) [periplasm] -> 2-Acyl-sn-glycero-3-phosphoethanolamine (n-C14:0) [cytosol]
   Genes: WP_043082177.1

16. 2-Acyl-sn-glycero-3-phosphoethanolamine (n-C14:1) transporter via facilitated diffusion (periplasm)
   2-Acyl-sn-glycero-3-phosphoethanolamine (n-C14:1) [periplasm] -> 2-Acyl-sn-glycero-3-phosphoethanolamine (n-C14:1) [cytosol]
   Genes: WP_043082177.1

17. 2-Acyl-sn-glycero-3-phosphoethanolamine (n-C16:0) transporter via facilitated diffusion (periplasm)
   2-Acyl-sn-glycero-3-phosphoethanolamine (n-C16:0) [periplasm] -> 2-Acyl-sn-glycero-3-phosphoethanolamine (n-C16:0) [cytosol]
   Genes: WP_043082177.1

18. 2-Acyl-sn-glycero-3-phosphoethanolamine (n-C16:1) transporter via facilitated diffusion (periplasm)
   2-Acyl-sn-glycero-3-phosphoethanolamine (n-C16:1) [periplasm] -> 2-Acyl-sn-glycero-3-phosphoethanolamine (n-C16:1) [cytosol]
   Genes: WP_043082177.1

19. 2-Acyl-sn-glycero-3-phosphoethanolamine (n-C18:0) transporter via facilitated diffusion (periplasm)
   2-Acyl-sn-glycero-3-phosphoethanolamine (n-C18:0) [periplasm] -> 2-Acyl-sn-glycero-3-phosphoethanolamine (n-C18:0) [cytosol]
   Genes: WP_043082177.1

20. 2-Acyl-sn-glycero-3-phosphoethanolamine (n-C18:1) transporter via facilitated diffusion (periplasm)
   2-Acyl-sn-glycero-3-phosphoethanolamine (n-C18:1) [periplasm] -> 2-Acyl-sn-glycero-3-phosphoethanolamine (n-C18:1) [cytosol]
   Genes: WP_043082177.1

21. 2-Acyl-sn-glycero-3-phosphoglycerol (n-C12:0) transporter via facilitated diffusion (periplasm)
   2-Acyl-sn-glycero-3-phosphoglycerol (n-C12:0) [periplasm] -> 2-Acyl-sn-glycero-3-phosphoglycerol (n-C12:0) [cytosol]
   Genes: WP_043082177.1

22. 2-Acyl-sn-glycero-3-phosphoglycerol (n-C14:0) transporter via facilitated diffusion (periplasm)
   2-Acyl-sn-glycero-3-phosphoglycerol (n-C14:0) [periplasm] -> 2-Acyl-sn-glycero-3-phosphoglycerol (n-C14:0) [cytosol]
   Genes: WP_043082177.1

23. 2-Acyl-sn-glycero-3-phosphoglycerol (n-C14:1) transporter via facilitated diffusion (periplasm)
   2-Acyl-sn-glycero-3-phosphoglycerol (n-C14:1) [periplasm] -> 2-Acyl-sn-glycero-3-phosphoglycerol (n-C14:1) [cytosol]
   Genes: WP_043082177.1

24. 2-Acyl-sn-glycero-3-phosphoglycerol (n-C16:0) transporter via facilitated diffusion (periplasm)
   2-Acyl-sn-glycero-3-phosphoglycerol (n-C16:0) [periplasm] -> 2-Acyl-sn-glycero-3-phosphoglycerol (n-C16:0) [cytosol]
   Genes: WP_043082177.1

25. 2-Acyl-sn-glycero-3-phosphoglycerol (n-C16:1) transporter via facilitated diffusion (periplasm)
   2-Acyl-sn-glycero-3-phosphoglycerol (n-C16:1) [periplasm] -> 2-Acyl-sn-glycero-3-phosphoglycerol (n-C16:1) [cytosol]
   Genes: WP_043082177.1

26. 2-Acyl-sn-glycero-3-phosphoglycerol (n-C18:0) transporter via facilitated diffusion (periplasm)
   2-Acyl-sn-glycero-3-phosphoglycerol (n-C18:0) [periplasm] -> 2-Acyl-sn-glycero-3-phosphoglycerol (n-C18:0) [cytosol]
   Genes: WP_043082177.1

27. 2-Acyl-sn-glycero-3-phosphoglycerol (n-C18:1) transporter via facilitated diffusion (periplasm)
   2-Acyl-sn-glycero-3-phosphoglycerol (n-C18:1) [periplasm] -> 2-Acyl-sn-glycero-3-phosphoglycerol (n-C18:1) [cytosol]
   Genes: WP_043082177.1

28. 2DHGLCNkt tpp
   H+ [periplasm] + 2-Dehydro-D-gluconate [periplasm] -> H+ [cytosol] + 2-Dehydro-D-gluconate [cytosol]
   Genes: WP_043081028.1

29. D Glycerate 2 phosphate phosphate antiporter periplasm
   Phosphate [cytosol] + D-Glycerate 2-phosphate [periplasm] -> D-Glycerate 2-phosphate [cytosol] + Phosphate [periplasm]

30. 3-hydroxypropionate transport via proton symport (periplasm)
   3-Hydroxypropanoate [cytosol] + H+ [cytosol] -> 3-Hydroxypropanoate [periplasm] + H+ [periplasm]

31. 4-hydroxybenzoaldehyde transport in via proton symport  (periplasm)
   H+ [periplasm] + 4-Hydroxybenzaldehyde [periplasm] -> H+ [cytosol] + 4-Hydroxybenzaldehyde [cytosol]

32. 4 hydroxyphenylacetate transport in via proton symport periplasm
   H+ [periplasm] + 4-Hydroxyphenylacetate [periplasm] -> H+ [cytosol] + 4-Hydroxyphenylacetate [cytosol]
   Genes: phnR or WP_043083870.1 or WP_043086238.1

33. 4-hydroxy-L-threonine transport
   H+ [periplasm] + 4-Hydroxy-L-threonine [periplasm] <-> 4-Hydroxy-L-threonine [cytosol] + H+ [cytosol]

34. 5-Dehydro-D-gluconate transport via proton symport, reversible (periplasm)
   5-Dehydro-D-gluconate [periplasm] + H+ [periplasm] <-> 5-Dehydro-D-gluconate [cytosol] + H+ [cytosol]
   Genes: WP_080732732.1

35. 4-aminobutyrate transport in via proton symport (periplasm)
   4-Aminobutanoate [periplasm] + H+ [periplasm] -> 4-Aminobutanoate [cytosol] + H+ [cytosol]
   Genes: WP_043081739.1 or WP_043083038.1

36. Acetoacetate transport via proton symport  (periplasm)
   Acetoacetate [periplasm] + H+ [periplasm] <-> Acetoacetate [cytosol] + H+ [cytosol]
   Genes: WP_043082178.1

37. Acetaldehyde reversible transport (periplasm)
   Acetaldehyde [periplasm] <-> Acetaldehyde [cytosol]
   Genes: none (spontaneous)

38. N-Acetyl-D-glucosamine transport via PEP:Pyr PTS  (periplasm)
   Phosphoenolpyruvate [cytosol] + N-Acetyl-D-glucosamine [periplasm] -> N-Acetyl-D-glucosamine 6-phosphate [cytosol] + Pyruvate [cytosol]
   Genes: (ptsH and WP_043085228.1) or (ptsH and crr and ptsG) or (ptsH and crr and ptsI and ptsG)

39. N-acetyl-D-mannosamine transport via PTS  (periplasm)
   Phosphoenolpyruvate [cytosol] + N-Acetyl-D-mannosamine [periplasm] -> N-Acetyl-D-mannosamine 6-phosphate [cytosol] + Pyruvate [cytosol]
   Genes: ptsH and ptsI and A8H26_RS19240 and WP_043083406.1 and WP_043086541.1

40. N-acetylmuramate transport via PEP:Pyr PTS (periplasm)
   Phosphoenolpyruvate [cytosol] + N-Acetylmuramate [periplasm] -> N-acetylmuramate 6-phosphate [cytosol] + Pyruvate [cytosol]
   Genes: ptsH and WP_043081724.1 and crr and ptsI

41. O-Acetyl-L-serine export via facilitated transport
   O-Acetyl-L-serine [cytosol] -> O-Acetyl-L-serine [periplasm]
   Genes: WP_043081529.1 or eamA

42. Na+/Acetate symport (periplasm)
   Acetate [periplasm] + Sodium [periplasm] <-> Acetate [cytosol] + Sodium [cytosol]
   Genes: WP_043081729.1

43. Adenine transport via proton symport (reversible) (periplasm)
   Adenine [periplasm] + H+ [periplasm] <-> Adenine [cytosol] + H+ [cytosol]
   Genes: A8H26_RS04650 or A8H26_RS04200 or WP_043086360.1

44. Adenosine transport in via proton symport (periplasm)
   Adenosine [periplasm] + H+ [periplasm] <-> Adenosine [cytosol] + H+ [cytosol]
   Genes: A8H26_RS22830

45. 2-oxoglutarate reversible transport via symport (periplasm)
   2-Oxoglutarate [periplasm] + H+ [periplasm] <-> 2-Oxoglutarate [cytosol] + H+ [cytosol]
   Genes: WP_043082475.1 or WP_048278053.1

46. L-alanine transport via ABC system (periplasm)
   ATP [cytosol] + H2O [cytosol] + L-Alanine [periplasm] -> ADP [cytosol] + L-Alanine [cytosol] + H+ [cytosol] + Phosphate [cytosol]
   Genes: livF and WP_043080972.1 and A8H26_RS02285 and WP_043080974.1 and WP_043080977.1

47. D-alanyl-D-alanine (DalaDala) transport via ABC system (periplasm)
   ATP [cytosol] + H2O [cytosol] + D-Alanyl-D-alanine [periplasm] -> ADP [cytosol] + D-Alanyl-D-alanine [cytosol] + H+ [cytosol] + Phosphate [cytosol]
   Genes: (dppF and WP_043081103.1 and dppC and dppB and WP_043081106.1) or (WP_043082370.1 and WP_043082371.1 and WP_043082372.1 and WP_043082374.1 and WP_043082375.1)

48. L-alanine transport in via proton symport (periplasm)
   L-Alanine [periplasm] + H+ [periplasm] -> L-Alanine [cytosol] + H+ [cytosol]
   Genes: thrP or cycA

49. L-alanine transport in via sodium symport (periplasm)
   L-Alanine [periplasm] + Sodium [periplasm] -> L-Alanine [cytosol] + Sodium [cytosol]
   Genes: A8H26_RS08770

50. Allantoin transport in via proton symport (periplasm)
   Allantoin [periplasm] + H+ [periplasm] <-> Allantoin [cytosol] + H+ [cytosol]
   Genes: WP_043085847.1

51. Arbutin transport via PEP:Pyr PTS (periplasm)
   Phosphoenolpyruvate [cytosol] + Arbutin [periplasm] -> Arbutin 6-phosphate [cytosol] + Pyruvate [cytosol]
   Genes: (ptsH and ptsI and WP_043085005.1) or (ptsH and ptsI and WP_052097879.1)

52. L-asparagine reversible transport via proton symport (periplasm)
   L-Asparagine [periplasm] + H+ [periplasm] <-> L-Asparagine [cytosol] + H+ [cytosol]
   Genes: ansP

53. Arsenite efflux via ATP hydrolysis (periplasm), EC 3.6.3.16
   Arsenite [cytosol] + ATP [cytosol] + H2O [cytosol] -> ADP [cytosol] + H+ [cytosol] + Phosphate [cytosol] + Arsenite [periplasm]
   Genes: arsB or WP_043083990.1

54. Arsenate reversible transport via symport (periplasm)
   H+ [periplasm] + Arsenate [periplasm] <-> Arsenate [cytosol] + H+ [cytosol]

55. L-aspartate transport via ABC system (periplasm), EC 3.6.3.21
   ATP [cytosol] + H2O [cytosol] + L-Aspartate [periplasm] -> ADP [cytosol] + L-Aspartate [cytosol] + H+ [cytosol] + Phosphate [cytosol]
   Genes: (A8H26_RS02075 and WP_043080945.1 and A8H26_RS02090 and A8H26_RS02085) or (A8H26_RS12060 and A8H26_RS12055 and WP_043085244.1 and A8H26_RS12045)

56. Aspartate transport via proton symport (2 H) (periplasm)
   L-Aspartate [periplasm] + 2 H+ [periplasm] -> L-Aspartate [cytosol] + 2 H+ [cytosol]
   Genes: A8H26_RS02910

57. L-asparate transport via proton symport (3 H) (periplasm)
   L-Aspartate [periplasm] + 3 H+ [periplasm] -> L-Aspartate [cytosol] + 3 H+ [cytosol]
   Genes: WP_043081007.1 or WP_043081049.1 or A8H26_RS06810

58. L-aspartate transport in via proton symport (periplasm)
   L-Aspartate [periplasm] + H+ [periplasm] -> L-Aspartate [cytosol] + H+ [cytosol]
   Genes: gltP or WP_043085440.1

59. Beta-alanine transport in via proton symport (periplasm)
   Beta-Alanine [periplasm] + H+ [periplasm] -> Beta-Alanine [cytosol] + H+ [cytosol]
   Genes: thrP or cycA

60. Butanol transport via proton symport (periplasm)
   H+ [periplasm] + Butanol [periplasm] <-> H+ [cytosol] + Butanol [cytosol]

61. Butanesulfonate transport via ABC system (periplasm)
   ATP [cytosol] + H2O [cytosol] + Butanesulfonate [periplasm] -> ADP [cytosol] + Butanesulfonate [cytosol] + H+ [cytosol] + Phosphate [cytosol]
   Genes: (WP_043082618.1 and WP_043083634.1 and WP_043084758.1) or (WP_043084758.1 and ssuC and ssuB) or (WP_043085744.1 and WP_043085746.1 and tauA)

62. Butyrate transport via proton symport, reversible (periplasm)
   Butyrate (n-C4:0) [periplasm] + H+ [periplasm] <-> Butyrate (n-C4:0) [cytosol] + H+ [cytosol]
   Genes: WP_043082178.1

63. Benzoate transport in via proton symport (periplasm)
   H+ [periplasm] + Benzoate [periplasm] -> H+ [cytosol] + Benzoate [cytosol]
   Genes: WP_043081053.1

64. Cellobiose transport via PEPPyr PTS
   Phosphoenolpyruvate [cytosol] + Cellobiose [extracellular space] -> Pyruvate [cytosol] + 6pgg c [cytosol]
   Genes: WP_043080897.1 and ptsP and WP_043082571.1

65. L-Cysteinylglycine (Cys-Gly) transport via ABC system (periplasm)
   ATP [cytosol] + H2O [cytosol] + Cys-Gly [periplasm] -> ADP [cytosol] + Cys-Gly [cytosol] + H+ [cytosol] + Phosphate [cytosol]
   Genes: dppF and WP_043081103.1 and dppC and dppB and WP_043081106.1

66. Choline transport via ABC system (periplasm)
   ATP [cytosol] + H2O [cytosol] + Choline [periplasm] -> ADP [cytosol] + Choline [cytosol] + H+ [cytosol] + Phosphate [cytosol]
   Genes: (osmV and osmW and WP_043083851.1) or (osmV and WP_043083851.1 and WP_043083854.1) or (osmF and WP_043082880.1 and A8H26_RS21625 and WP_043082883.1)

67. Choline transport via proton symport (periplasm)
   Choline [periplasm] + H+ [periplasm] -> Choline [cytosol] + H+ [cytosol]
   Genes: A8H26_RS25270 or A8H26_RS11715 or WP_080732736.1

68. Chitobiose transport via PEP:Pyr PTS (periplasm)
   Phosphoenolpyruvate [cytosol] + N,N'-diacetylchitobiose [periplasm] -> Diacetylchitobiose-6-phosphate [cytosol] + Pyruvate [cytosol]
   Genes: ptsI

69. CITt kt
   Citrate [periplasm] + H+ [periplasm] -> Citrate [cytosol] + H+ [cytosol]
   Genes: WP_023285958.1 or tcuC

70. CO2 transporter via diffusion (periplasm)
   CO2 [periplasm] <-> CO2 [cytosol]
   Genes: none (spontaneous)

71. L-carnitine transport via ABC system (periplasm)
   ATP [cytosol] + H2O [cytosol] + L-Carnitine [periplasm] -> ADP [cytosol] + L-Carnitine [cytosol] + H+ [cytosol] + Phosphate [cytosol]
   Genes: (WP_043082343.1 and proW and proV) or (osmV and osmW and WP_043083851.1) or (osmV and WP_043083851.1 and WP_043083854.1)

72. L-carnitine outward transport (H+ antiport)
   L-Carnitine [periplasm] + H+ [periplasm] <-> L-Carnitine [cytosol] + H+ [cytosol]
   Genes: WP_043081745.1 or WP_043086088.1

73. D-carnitine transport via ABC system (periplasm)
   ATP [cytosol] + H2O [cytosol] + D-Carnitine [periplasm] -> ADP [cytosol] + D-Carnitine [cytosol] + H+ [cytosol] + Phosphate [cytosol]
   Genes: WP_043082343.1 and proW and proV

74. D-carnitine outward transport (H+ antiport)
   D-Carnitine [periplasm] + H+ [periplasm] <-> D-Carnitine [cytosol] + H+ [cytosol]
   Genes: WP_043081745.1 or WP_043086088.1

75. Cytosine transport in via proton symport (periplasm)
   Cytosine [periplasm] + H+ [periplasm] -> Cytosine [cytosol] + H+ [cytosol]

76. Crotonobetaine transport via ABC system (periplasm)
   ATP [cytosol] + H2O [cytosol] + Crotonobetaine [periplasm] -> ADP [cytosol] + Crotonobetaine [cytosol] + H+ [cytosol] + Phosphate [cytosol]
   Genes: WP_043082343.1 and proW and proV

77. Cronobetaine outward transport (H+ antiport)
   Crotonobetaine [periplasm] + H+ [periplasm] <-> Crotonobetaine [cytosol] + H+ [cytosol]
   Genes: WP_043081745.1 or WP_043086088.1

78. Cyanate transport via proton symport (periplasm)
   Cyanate [periplasm] + H+ [periplasm] -> Cyanate [cytosol] + H+ [cytosol]
   Genes: WP_043086336.1

79. D-cysteine uptake via ABC system (periplasm)
   ATP [cytosol] + H2O [cytosol] + D-Cysteine [periplasm] -> ADP [cytosol] + D-Cysteine [cytosol] + H+ [cytosol] + Phosphate [cytosol]

80. Cytidine transport in via proton symport (periplasm)
   Cytidine [periplasm] + H+ [periplasm] <-> Cytidine [cytosol] + H+ [cytosol]
   Genes: A8H26_RS22830

81. Deoxyadenosine transport in via proton symport (periplasm)
   Deoxyadenosine [periplasm] + H+ [periplasm] -> Deoxyadenosine [cytosol] + H+ [cytosol]
   Genes: A8H26_RS22830

82. D-alanine transport in via proton symport (periplasm)
   D-Alanine [periplasm] + H+ [periplasm] -> D-Alanine [cytosol] + H+ [cytosol]
   Genes: thrP or cycA

83. Deoxycytidine transport in via proton symport (periplasm)
   Deoxycytidine [periplasm] + H+ [periplasm] -> Deoxycytidine [cytosol] + H+ [cytosol]
   Genes: A8H26_RS22830

84. 2-dehydro-3-deoxy-D-gluconate transport via proton symport, reversible (periplasm)
   2-Dehydro-3-deoxy-D-gluconate [periplasm] + H+ [periplasm] <-> 2-Dehydro-3-deoxy-D-gluconate [cytosol] + H+ [cytosol]

85. Dihydroxyacetone transport via facilitated diffusion (periplasm)
   Dihydroxyacetone [periplasm] <-> Dihydroxyacetone [cytosol]

86. D-lactate transport via proton symport (periplasm)
   H+ [periplasm] + D-Lactate [periplasm] <-> H+ [cytosol] + D-Lactate [cytosol]
   Genes: lldP

87. Deoxy D ribose transport via proton symport periplasm
   H+ [periplasm] + Deoxyribose [periplasm] <-> H+ [cytosol] + Deoxyribose [cytosol]

88. D-serine transport in via proton symport (periplasm)
   H+ [periplasm] + D-Serine [periplasm] -> H+ [cytosol] + D-Serine [cytosol]
   Genes: thrP or cycA

89. Deoxyuridine transport in via proton symport (periplasm)
   Deoxyuridine [periplasm] + H+ [periplasm] -> Deoxyuridine [cytosol] + H+ [cytosol]
   Genes: A8H26_RS22830

90. 1-deoxy-d-xyluose transport
   H+ [periplasm] + 1-deoxy-D-xylulose [periplasm] -> 1-deoxy-D-xylulose [cytosol] + H+ [cytosol]

91. Ethanesulfonate transport via ABC system (periplasm)
   ATP [cytosol] + H2O [cytosol] + Ethanesulfonate [periplasm] -> ADP [cytosol] + Ethanesulfonate [cytosol] + H+ [cytosol] + Phosphate [cytosol]
   Genes: (WP_043082618.1 and WP_043083634.1 and WP_043084758.1) or (WP_043084758.1 and ssuC and ssuB)

92. Ethanol reversible transport via diffusion (periplasm)
   Ethanol [periplasm] <-> Ethanol [cytosol]
   Genes: none (spontaneous)

93. Formaldehyde transport via diffusion (periplasm)
   Formaldehyde [periplasm] <-> Formaldehyde [cytosol]
   Genes: none (spontaneous)

94. Iron (II) transport via ABC system (GTP) (periplasm)
   GTP [cytosol] + H2O [cytosol] + Fe2+ [periplasm] -> Fe2+ [cytosol] + GDP [cytosol] + H+ [cytosol] + Phosphate [cytosol]
   Genes: ychF

95. Iron (III) transport via ABC system (GTP) (periplasm)
   GTP [cytosol] + H2O [cytosol] + Fe3+ [periplasm] -> Fe3+ [cytosol] + GDP [cytosol] + H+ [cytosol] + Phosphate [cytosol]
   Genes: ychF

96. Enterochelin transport2 via ABC system periplasm
   ATP [cytosol] + Enterochelin [cytosol] + H2O [cytosol] -> ADP [cytosol] + H+ [cytosol] + Phosphate [cytosol] + Enterochelin [periplasm]
   Genes: WP_043086783.1

97. Enterochelin transport (secretion)
   Enterochelin [cytosol] + H+ [periplasm] -> H+ [cytosol] + Enterochelin [periplasm]
   Genes: WP_048278862.1

98. Formamide transport
   Formamide [cytosol] <-> Formamide [periplasm]

99. Fructose transport via PEP:Pyr PTS (f6p generating) (periplasm)
   Phosphoenolpyruvate [cytosol] + D-Fructose [periplasm] -> D-Fructose 6-phosphate [cytosol] + Pyruvate [cytosol]
   Genes: ptsH and ptsI and A8H26_RS19240 and WP_043083406.1 and WP_043086541.1

100. D-fructose transport via PEP:Pyr PTS (periplasm)
   Phosphoenolpyruvate [cytosol] + D-Fructose [periplasm] -> D-Fructose 1-phosphate [cytosol] + Pyruvate [cytosol]
   Genes: ptsH and ptsI and WP_043082833.1 and fruA

101. D-fructuronate transport via proton symport, reversible (periplasm)
   D-Fructuronate [periplasm] + H+ [periplasm] <-> D-Fructuronate [cytosol] + H+ [cytosol]

102. L-fucose transport via proton symport (periplasm)
   L-Fucose [periplasm] + H+ [periplasm] <-> L-Fucose [cytosol] + H+ [cytosol]
   Genes: WP_043081189.1

103. Fumarate transport via proton symport (2 H) (periplasm)
   Fumarate [periplasm] + 2 H+ [periplasm] -> Fumarate [cytosol] + 2 H+ [cytosol]
   Genes: A8H26_RS02910

104. Succinate:fumarate antiporter (periplasm)
   Succinate [cytosol] + Fumarate [periplasm] <-> Fumarate [cytosol] + Succinate [periplasm]
   Genes: WP_043081007.1 or WP_043081049.1 or A8H26_RS06810 or dcuC

105. Succinate transport via proton symport (2 H) (periplasm)
   2 H+ [periplasm] + Succinate [periplasm] -> 2 H+ [cytosol] + Succinate [cytosol]
   Genes: A8H26_RS02910

106. Tartrate/succinate antiporter (periplasm)
   Succinate [cytosol] + L-tartrate [periplasm] <-> L-tartrate [cytosol] + Succinate [periplasm]
   Genes: A8H26_RS11520

107. Succintate transport via proton symport (3 H) (periplasm)
   3 H+ [periplasm] + Succinate [periplasm] -> 3 H+ [cytosol] + Succinate [cytosol]
   Genes: WP_043081007.1 or WP_043081049.1 or A8H26_RS06810

108. Fumarate transport via proton symport (3 H) (periplasm)
   Fumarate [periplasm] + 3 H+ [periplasm] -> Fumarate [cytosol] + 3 H+ [cytosol]
   Genes: WP_043081007.1 or WP_043081049.1 or A8H26_RS06810 or dcuC

109. Sn-glycerol-3-phosphocholine transport via ABC system (periplasm)
   ATP [cytosol] + H2O [cytosol] + Sn-Glycero-3-phosphocholine [periplasm] -> ADP [cytosol] + Sn-Glycero-3-phosphocholine [cytosol] + H+ [cytosol] + Phosphate [cytosol]
   Genes: (WP_043080789.1 and WP_043080969.1 and WP_043080970.1 and WP_043086302.1) or (WP_043080968.1 and WP_043080969.1 and WP_043080970.1 and WP_043086302.1)

110. Sn-glycerol-3-phosphoethanolamine transport via ABC system (periplasm)
   ATP [cytosol] + H2O [cytosol] + Sn-Glycero-3-phosphoethanolamine [periplasm] -> ADP [cytosol] + Sn-Glycero-3-phosphoethanolamine [cytosol] + H+ [cytosol] + Phosphate [cytosol]
   Genes: (WP_043080789.1 and WP_043080969.1 and WP_043080970.1 and WP_043086302.1) or (WP_043080968.1 and WP_043080969.1 and WP_043080970.1 and WP_043086302.1)

111. Sn-glycerol-3-phosphoglycerol transport via ABC system (periplasm)
   ATP [cytosol] + H2O [cytosol] + Glycerophosphoglycerol [periplasm] -> ADP [cytosol] + Glycerophosphoglycerol [cytosol] + H+ [cytosol] + Phosphate [cytosol]
   Genes: (WP_043080789.1 and WP_043080969.1 and WP_043080970.1 and WP_043086302.1) or (WP_043080968.1 and WP_043080969.1 and WP_043080970.1 and WP_043086302.1)

112. Sn-glycerol-3-phosphoethanolamine transport via ABC system (periplasm)
   ATP [cytosol] + H2O [cytosol] + Sn-Glycero-3-phospho-1-inositol [periplasm] -> ADP [cytosol] + Sn-Glycero-3-phospho-1-inositol [cytosol] + H+ [cytosol] + Phosphate [cytosol]
   Genes: (WP_043080789.1 and WP_043080969.1 and WP_043080970.1 and WP_043086302.1) or (WP_043080968.1 and WP_043080969.1 and WP_043080970.1 and WP_043086302.1)

113. Sn-glycerol-3-phosphoserine transport via ABC system (periplasm)
   ATP [cytosol] + H2O [cytosol] + Glycerophosphoserine [periplasm] -> ADP [cytosol] + Glycerophosphoserine [cytosol] + H+ [cytosol] + Phosphate [cytosol]
   Genes: (WP_043080789.1 and WP_043080969.1 and WP_043080970.1 and WP_043086302.1) or (WP_043080968.1 and WP_043080969.1 and WP_043080970.1 and WP_043086302.1)

114. D-galactose transport via ABC system (periplasm), EC 3.6.3.17
   ATP [cytosol] + H2O [cytosol] + D-Galactose [periplasm] -> ADP [cytosol] + D-Galactose [cytosol] + H+ [cytosol] + Phosphate [cytosol]
   Genes: (mglB and WP_043082852.1 and mglC) or (yjfF and WP_043080730.1 and WP_043080731.1 and WP_043080732.1)

115. L-galactonate transport via proton symport (periplasm)
   L-Galactonate [periplasm] + H+ [periplasm] -> L-Galactonate [cytosol] + H+ [cytosol]
   Genes: WP_043083870.1

116. D-galactonate transport via proton symport (periplasm)
   D-Galactonate [periplasm] + H+ [periplasm] -> D-Galactonate [cytosol] + H+ [cytosol]

117. D-galactarte transport via proton symport, reversible (periplasm)
   D-Galactarate [periplasm] + H+ [periplasm] <-> D-Galactarate [cytosol] + H+ [cytosol]
   Genes: A8H26_RS17160

118. D-galactose transport in via proton symport (periplasm)
   D-Galactose [periplasm] + H+ [periplasm] -> D-Galactose [cytosol] + H+ [cytosol]
   Genes: A8H26_RS00065

119. D-galacturonate transport via proton symport, reversible (periplasm)
   D-Galacturonate [periplasm] + H+ [periplasm] <-> D-Galacturonate [cytosol] + H+ [cytosol]
   Genes: A8H26_RS01205

120. D-Glucosamine 6-phosphate transport via phosphate antiport (periplasm)
   2 Phosphate [cytosol] + D-Glucosamine 6-phosphate [periplasm] -> D-Glucosamine 6-phosphate [cytosol] + 2 Phosphate [periplasm]

121. D-glucosamine transport via PEP:Pyr PTS (periplasm)
   Phosphoenolpyruvate [cytosol] + D-Glucosamine [periplasm] -> D-Glucosamine 6-phosphate [cytosol] + Pyruvate [cytosol]
   Genes: ptsH and ptsI and A8H26_RS19240 and WP_043083406.1 and WP_043086541.1

122. D-glucose transport via ABC system (periplasm), EC 3.6.3.17
   ATP [cytosol] + H2O [cytosol] + D-Glucose [periplasm] -> ADP [cytosol] + D-Glucose [cytosol] + H+ [cytosol] + Phosphate [cytosol]
   Genes: mglB and WP_043082852.1 and mglC

123. D-gluconate transport via proton symport, reversible (periplasm)
   D-Gluconate [periplasm] + H+ [periplasm] <-> D-Gluconate [cytosol] + H+ [cytosol]
   Genes: gntU or gntT or WP_043081655.1 or WP_080732732.1

124. D-glucose transport via PEP:Pyr PTS (periplasm)
   Phosphoenolpyruvate [cytosol] + D-Glucose [periplasm] -> D-Glucose 6-phosphate [cytosol] + Pyruvate [cytosol]
   Genes: (ptsH and crr) or (ptsH and crr and ptsG) or (ptsH and crr and ptsI and WP_043083716.1) or (ptsH and crr and ptsI and ptsG) or (ptsH and ptsI and A8H26_RS19240 and WP_043083406.1 and WP_043086541.1)

125. D-glucarate transport via proton symport, reversible (periplasm)
   D-Glucarate [periplasm] + H+ [periplasm] <-> D-Glucarate [cytosol] + H+ [cytosol]
   Genes: A8H26_RS17160

126. D-glucose transport in via proton symport (periplasm)
   D-Glucose [periplasm] + H+ [periplasm] -> D-Glucose [cytosol] + H+ [cytosol]
   Genes: A8H26_RS00065 or WP_043084026.1

127. D-glucuronate transport via proton symport, reversible (periplasm)
   D-Glucuronate [periplasm] + H+ [periplasm] <-> D-Glucuronate [cytosol] + H+ [cytosol]
   Genes: A8H26_RS01205

128. L-glutamine transport via ABC system (periplasm), EC 3.6.3.21
   ATP [cytosol] + H2O [cytosol] + L-Glutamine [periplasm] -> ADP [cytosol] + L-Glutamine [cytosol] + H+ [cytosol] + Phosphate [cytosol]
   Genes: (WP_043082843.1 and A8H26_RS21800) or (glnH and glnP and glnQ)

129. L-glutamate transport via ABC system (periplasm), EC 3.6.3.21
   ATP [cytosol] + H2O [cytosol] + L-Glutamate [periplasm] -> ADP [cytosol] + L-Glutamate [cytosol] + H+ [cytosol] + Phosphate [cytosol]
   Genes: (A8H26_RS02075 and WP_043080945.1 and A8H26_RS02090 and A8H26_RS02085) or (A8H26_RS12060 and A8H26_RS12055 and WP_043085244.1 and A8H26_RS12045)

130. L-glutamate transport via proton symport, reversible (periplasm)
   L-Glutamate [periplasm] + H+ [periplasm] <-> L-Glutamate [cytosol] + H+ [cytosol]
   Genes: gltP or WP_043085440.1

131. Na+/glutamate symport (periplasm)
   L-Glutamate [periplasm] + Sodium [periplasm] -> L-Glutamate [cytosol] + Sodium [cytosol]
   Genes: WP_043081329.1

132. Glyceraldehyde facilitated diffusion (periplasm)
   D-Glyceraldehyde [periplasm] <-> D-Glyceraldehyde [cytosol]
   Genes: A8H26_RS04665

133. Glycine betaine transport via ABC system (periplasm)
   ATP [cytosol] + H2O [cytosol] + Glycine betaine [periplasm] -> ADP [cytosol] + Glycine betaine [cytosol] + H+ [cytosol] + Phosphate [cytosol]
   Genes: (osmV and osmW and WP_043083851.1) or (osmV and WP_043083851.1 and WP_043083854.1) or (osmF and WP_043082880.1 and A8H26_RS21625 and WP_043082883.1)

134. Glycine betaine transport via proton symport (periplasm)
   Glycine betaine [periplasm] + H+ [periplasm] -> Glycine betaine [cytosol] + H+ [cytosol]
   Genes: WP_043081745.1

135. Sn-Glycerol 2-phosphate transport via ABC system (periplasm)
   ATP [cytosol] + H2O [cytosol] + Glycerol 2-phosphate [periplasm] -> ADP [cytosol] + Glycerol 2-phosphate [cytosol] + H+ [cytosol] + Phosphate [cytosol]
   Genes: (WP_043080789.1 and WP_043080969.1 and WP_043080970.1 and WP_043086302.1) or (WP_043080968.1 and WP_043080969.1 and WP_043080970.1 and WP_043086302.1)

136. Sn-Glycerol 3-phosphate transport via ABC system (periplasm), EC 3.6.3.20
   ATP [cytosol] + H2O [cytosol] + Glycerol 3-phosphate [periplasm] -> ADP [cytosol] + Glycerol 3-phosphate [cytosol] + H+ [cytosol] + Phosphate [cytosol]
   Genes: (WP_043080789.1 and WP_043080969.1 and WP_043080970.1 and WP_043086302.1) or (WP_043080968.1 and WP_043080969.1 and WP_043080970.1 and WP_043086302.1)

137. Glycerol-3-phosphate : phosphate antiporter (periplasm)
   Phosphate [cytosol] + Glycerol 3-phosphate [periplasm] -> Glycerol 3-phosphate [cytosol] + Phosphate [periplasm]
   Genes: glpT

138. D-glycerate transport via proton symport, reversible (periplasm)
   (R)-Glycerate [periplasm] + H+ [periplasm] <-> (R)-Glycerate [cytosol] + H+ [cytosol]
   Genes: A8H26_RS17160

139. Glycolate transport via proton symport, reversible (periplasm)
   Glycolate [periplasm] + H+ [periplasm] <-> Glycolate [cytosol] + H+ [cytosol]
   Genes: lldP

140. Glycolate transport via sodium symport (periplasm)
   Glycolate [periplasm] + Sodium [periplasm] -> Glycolate [cytosol] + Sodium [cytosol]
   Genes: WP_043081729.1

141. Glycerol transport via channel (periplasm)
   Glycerol [cytosol] <-> Glycerol [periplasm]
   Genes: A8H26_RS04665 (can also be spontaneous)

142. Glycine transport in via proton symport (periplasm)
   Glycine [periplasm] + H+ [periplasm] -> Glycine [cytosol] + H+ [cytosol]
   Genes: thrP or cycA

143. Glycine transport in via sodium symport (periplasm)
   Glycine [periplasm] + Sodium [periplasm] -> Glycine [cytosol] + Sodium [cytosol]
   Genes: A8H26_RS08770

144. Guanine transport in via proton symport (periplasm)
   Guanine [periplasm] + H+ [periplasm] -> Guanine [cytosol] + H+ [cytosol]
   Genes: A8H26_RS04650 or WP_043082915.1

145. Guanine transport via diffusion (periplasm)
   Guanine [periplasm] <-> Guanine [cytosol]
   Genes: WP_043085264.1

146. H2O transport via diffusion (periplasm)
   H2O [periplasm] <-> H2O [cytosol]
   Genes: WP_043084859.1 (can also be spontaneous)

147. H2s transport (periplasm)
   Hydrogen sulfide [cytosol] -> Hydrogen sulfide [periplasm]
   Genes: none (spontaneous)

148. Hydrogen transport diffusion (periplasm)
   H2 [periplasm] <-> H2 [cytosol]
   Genes: none (spontaneous)

149. 3-hydroxycinnamic acid transport via proton symport, reversible (periplasm)
   3-hydroxycinnamic acid [periplasm] + H+ [periplasm] <-> 3-hydroxycinnamic acid [cytosol] + H+ [cytosol]
   Genes: WP_043082275.1

150. Hexanoate transport via proton symport, reversible (periplasm)
   H+ [periplasm] + Hexanoate (n-C6:0) [periplasm] <-> H+ [cytosol] + Hexanoate (n-C6:0) [cytosol]
   Genes: WP_043082178.1

151. L-histidine transport via ABC system (periplasm), EC 3.6.3.21
   ATP [cytosol] + H2O [cytosol] + L-Histidine [periplasm] -> ADP [cytosol] + H+ [cytosol] + L-Histidine [cytosol] + Phosphate [cytosol]
   Genes: (WP_043082843.1 and A8H26_RS21800) or (A8H26_RS02075 and WP_043080945.1 and A8H26_RS02090 and A8H26_RS02085) or (WP_043082674.1 and A8H26_RS22570 and A8H26_RS22565 and hisP) or (A8H26_RS22570 and A8H26_RS22565 and hisP and WP_043083998.1)

152. L-histidine reversible transport via proton symport (periplasm)
   H+ [periplasm] + L-Histidine [periplasm] <-> H+ [cytosol] + L-Histidine [cytosol]
   Genes: WP_043085978.1

153. L-homoserineserine efflux via proton symport
   L-Homoserine [cytosol] + H+ [periplasm] -> H+ [cytosol] + L-Homoserine [periplasm]
   Genes: rhtB or WP_043083751.1 or WP_043085017.1

154. 3-(3-hydroxyphenyl)propionate transport via proton symport, reversible (periplasm)
   3-(3-hydroxy-phenyl)propionate [periplasm] + H+ [periplasm] <-> 3-(3-hydroxy-phenyl)propionate [cytosol] + H+ [cytosol]
   Genes: WP_043082275.1

Subsystem: Transport, Inner Membrane